Glutathione metabolism in Lelliottia amnigena
Subsystem of Lelliottia_amnigena_S10_bc10_testmultiplegenomes (TheMEMOLab/SalmonMicrobialGenomeAtlas_SMGA), a genome-scale metabolic model of Lelliottia amnigena. It holds 8 reactions and 20 genes.

1. (5-Glutamyl)-peptide:amino-acid 5-glutamyltransferase (5GLUP5T1)
   L-3-Cyanoalanine + L-glutamate + H+ ⇌ gamma-Glutamyl-beta-cyanoalanine + H2O  (cytosol)
   Genes: Lelliottia_amnigena_S10_bc10__testmultiplegenomes.RAST.CDS.2460 or Lelliottia_amnigena_S10_bc10__testmultiplegenomes.RAST.CDS.2459 or Lelliottia_amnigena_S10_bc10__testmultiplegenomes.RAST.CDS.3766

2. (5-Glutamyl)-peptide:amino-acid 5-glutamyltransferase (5GLUP5T2)
   L-3-Cyanoalanine + L-glutamate + 2 H+ → gamma-Glutamyl-3-aminopropiononitrile + CO2 + H2O  (cytosol)
   Genes: Lelliottia_amnigena_S10_bc10__testmultiplegenomes.RAST.CDS.2459 or Lelliottia_amnigena_S10_bc10__testmultiplegenomes.RAST.CDS.3766 or Lelliottia_amnigena_S10_bc10__testmultiplegenomes.RAST.CDS.2460

3. Alanyl Aminopeptidase (Cys-Gly) (AMPTASECG), EC 3.4.11.1, 3.4.11.2, 3.4.11.23
   L-cysteinylglycine + H2O → L-cysteine + Glycine  (cytosol)
   Genes: (Lelliottia_amnigena_S10_bc10__testmultiplegenomes.RAST.CDS.4583 or Lelliottia_amnigena_S10_bc10__testmultiplegenomes.RAST.CDS.3708 or Lelliottia_amnigena_S10_bc10__testmultiplegenomes.RAST.CDS.4584) or Lelliottia_amnigena_S10_bc10__testmultiplegenomes.RAST.CDS.4381 or (Lelliottia_amnigena_S10_bc10__testmultiplegenomes.RAST.CDS.4525 or Lelliottia_amnigena_S10_bc10__testmultiplegenomes.RAST.CDS.4524) or (Lelliottia_amnigena_S10_bc10__testmultiplegenomes.RAST.CDS.1330 or Lelliottia_amnigena_S10_bc10__testmultiplegenomes.RAST.CDS.1332 or Lelliottia_amnigena_S10_bc10__testmultiplegenomes.RAST.CDS.1331 or Lelliottia_amnigena_S10_bc10__testmultiplegenomes.RAST.CDS.2213) or Lelliottia_amnigena_S10_bc10__testmultiplegenomes.RAST.CDS.4381 or Lelliottia_amnigena_S10_bc10__testmultiplegenomes.RAST.CDS.1389

4. Gamma-Glutamylcysteine Synthetase (GLUCYS), EC 6.3.2.2
   ATP + L-cysteine + L-glutamate → ADP + gamma-L-Glutamyl-L-cysteine + H+ + phosphate  (cytosol)
   Genes: Lelliottia_amnigena_S10_bc10__testmultiplegenomes.RAST.CDS.1643 or Lelliottia_amnigena_S10_bc10__testmultiplegenomes.RAST.CDS.1642

5. Glutathione Synthetase (GTHS), EC 6.3.2.3
   ATP + gamma-L-Glutamyl-L-cysteine + Glycine → ADP + Reduced glutathione + H+ + phosphate  (cytosol)
   Genes: Lelliottia_amnigena_S10_bc10__testmultiplegenomes.RAST.CDS.1880

6. Glutathione Peroxidase (GTHP)
   2 Reduced glutathione + Hydrogen peroxide → Oxidized glutathione + 2 H2O  (cytosol)
   Genes: Lelliottia_amnigena_S10_bc10__testmultiplegenomes.RAST.CDS.4906 or Lelliottia_amnigena_S10_bc10__testmultiplegenomes.RAST.CDS.974

7. glutathione disulfide reductase (GTHRD)
   2 Reduced glutathione + NADP+ ⇌ Oxidized glutathione + H+ + NADPH  (cytosol)
   Genes: Lelliottia_amnigena_S10_bc10__testmultiplegenomes.RAST.CDS.2519

8. Gamma-glutamyltransferase (GGTA)
   L-cysteinylglycine + L-glutamate → Reduced glutathione + H2O  (cytosol)
   Genes: Lelliottia_amnigena_S10_bc10__testmultiplegenomes.RAST.CDS.3766 or Lelliottia_amnigena_S10_bc10__testmultiplegenomes.RAST.CDS.2459 or Lelliottia_amnigena_S10_bc10__testmultiplegenomes.RAST.CDS.2460